Hexose metabolism in Paraburkholderia dioscoreae

Class: Carbohydrate metabolism. Proteins placed by automatic annotation (unreviewed entries).

Member: aldose 1-epimerase (EC 5.1.3.3). Genes: PDMSB3_0430 (A0A5Q4ZFR0)
  alpha-D-glucose = beta-D-glucose [RHEA:10264]
